MapMan bin: Photosynthesis > photophosphorylation > photosystem II > photosynthetic acclimation > acclimation factor activities > acclimation factor (APE)
Species: Solanum tuberosum
Database: MapMan bin assignment (PLAZA 5.0)
Identifier: 1.1.1.5.5.2
Parent bin: Photosynthesis > photophosphorylation > photosystem II > photosynthetic acclimation > acclimation factor activities

Genes assigned to this bin (1):
- LOC102580323 (thylakoid membrane protein slr0575)
